MapMan bin: Vesicle trafficking > post-Golgi trafficking > clathrin coated vesicle (CCV) machinery > TPLATE cargo co-adaptor complex > component TML
Species: Ananas comosus
Database: MapMan bin assignment (PLAZA 5.0)
Identifier: 22.3.1.7.2
Parent bin: Vesicle trafficking > post-Golgi trafficking > clathrin coated vesicle (CCV) machinery > TPLATE cargo co-adaptor complex

Genes assigned to this bin (1):
- LOC109720439 (uncharacterized LOC109720439)
